Pathway: One carbon pool by folate - Fructilactobacillus cliffordii
KEGG pathway fcli00670
Organism: Fructilactobacillus cliffordii (Prokaryotes > Bacteria > Bacilli > Fructilactobacillus)
Derived from the reference map by orthology, which does not show that the pathway is active here.
Class: Metabolism > Metabolism of cofactors and vitamins

C1-unit interconversion, prokaryotes (module M00140, complete in this genome):
1. Tetrahydrofolate <=> 5,10-Methylenetetrahydrofolate. 5,10-Methylenetetrahydrofolate + Glycine + H2O <=> Tetrahydrofolate + L-Serine (R00945, EC 2.1.2.1). Catalysed by glycine hydroxymethyltransferase: M3M38_01935, M3M38_05645.
2. 5,10-Methylenetetrahydrofolate <=> 5,10-Methenyltetrahydrofolate. 5,10-Methylenetetrahydrofolate + NADP+ <=> 5,10-Methenyltetrahydrofolate + NADPH (R01220, EC 1.5.1.5). Catalysed by methylenetetrahydrofolate dehydrogenase (NADP+) / methenyltetrahydrofolate cyclohydrolase: M3M38_01115.
3. 5,10-Methenyltetrahydrofolate <=> 10-Formyltetrahydrofolate. 5,10-Methenyltetrahydrofolate + H2O <=> 10-Formyltetrahydrofolate + H+ (R01655, EC 3.5.4.9). Catalysed by methylenetetrahydrofolate dehydrogenase (NADP+) / methenyltetrahydrofolate cyclohydrolase: M3M38_01115.
4. 10-Formyltetrahydrofolate <=> Tetrahydrofolate. Tetrahydrofolate + Formate + ATP <=> ADP + Orthophosphate + 10-Formyltetrahydrofolate (R00943, EC 6.3.4.3). Catalysed by formate--tetrahydrofolate ligase: M3M38_06010.

Further reactions:
- L-Methionine => S-Adenosyl-L-methionine. Orthophosphate + Diphosphate + S-Adenosyl-L-methionine <=> ATP + L-Methionine + H2O (R00177, EC 2.5.1.6). Catalysed by S-adenosylmethionine synthetase: metK (M3M38_00145).
- 5,10-Methylenetetrahydrofolate <=> Dihydrofolate. dUMP + 5,10-Methylenetetrahydrofolate <=> Dihydrofolate + dTMP (R02101, EC 2.1.1.45). Catalysed by thymidylate synthase: M3M38_00665.
- Dihydrofolate <=> Tetrahydrofolate. Tetrahydrofolate + NAD+ <=> Dihydrofolate + NADH + H+ (R00936, EC 1.5.1.3). Catalysed by dihydrofolate reductase: M3M38_00670.
- Dihydrofolate <=> Tetrahydrofolate. Tetrahydrofolate + NADP+ <=> Dihydrofolate + NADPH + H+ (R00939, EC 1.5.1.3). Catalysed by dihydrofolate reductase: M3M38_00670.
- 5,10-Methylenetetrahydrofolate => 5-Methyltetrahydrofolate. 5-Methyltetrahydrofolate + NAD+ <=> 5,10-Methylenetetrahydrofolate + NADH + H+ (R07168, EC 1.5.1.54). Catalysed by methylenetetrahydrofolate reductase (NADH): M3M38_04000.
- Folinic acid => 5,10-Methenyltetrahydrofolate. ATP + Folinic acid + H+ <=> ADP + Orthophosphate + 5,10-Methenyltetrahydrofolate (R02301, EC 6.3.3.2). Catalysed by 5-formyltetrahydrofolate cyclo-ligase: M3M38_01190.
- 5,10-Methenyltetrahydrofolate => Tetrahydrofolate. 5'-Phosphoribosylglycinamide + 5,10-Methenyltetrahydrofolate + H2O <=> 5'-Phosphoribosyl-N-formylglycinamide + Tetrahydrofolate (R04326, EC 2.1.2.2). Catalysed by phosphoribosylglycinamide formyltransferase 1: purN (M3M38_05995).
- 10-Formyltetrahydrofolate <=> Tetrahydrofolate. 10-Formyltetrahydrofolate + 5'-Phosphoribosylglycinamide <=> Tetrahydrofolate + 5'-Phosphoribosyl-N-formylglycinamide (R04325, EC 2.1.2.2). Catalysed by phosphoribosylglycinamide formyltransferase 1: purN.
- 10-Formyltetrahydrofolate <=> Tetrahydrofolate. 10-Formyltetrahydrofolate + 1-(5'-Phosphoribosyl)-5-amino-4-imidazolecarboxamide <=> Tetrahydrofolate + 1-(5'-Phosphoribosyl)-5-formamido-4-imidazolecarboxamide (R04560, EC 2.1.2.3). Catalysed by phosphoribosylaminoimidazolecarboxamide formyltransferase / IMP cyclohydrolase: purH (M3M38_06000).
- L-Homocysteine => L-Methionine. S-Methyl-L-methionine + L-Homocysteine <=> 2 L-Methionine (R11063, EC 2.1.1.10). Catalysed by homocysteine S-methyltransferase: mmuM (M3M38_02735).
- Folate => Tetrahydrofolate. Tetrahydrofolate + 2 NAD+ <=> Folate + 2 NADH + 2 H+ (R00937, EC 1.5.1.3). Catalysed by dihydrofolate reductase: M3M38_00670.
- Folate => Tetrahydrofolate. Tetrahydrofolate + 2 NADP+ <=> Folate + 2 NADPH + 2 H+ (R00940, EC 1.5.1.3). Catalysed by dihydrofolate reductase: M3M38_00670.
- Folate <=> Dihydrofolate. Dihydrofolate + NAD+ <=> Folate + NADH + H+ (R02235, EC 1.5.1.3). Catalysed by dihydrofolate reductase: M3M38_00670.
- Folate <=> Dihydrofolate. Dihydrofolate + NADP+ <=> Folate + NADPH + H+ (R02236, EC 1.5.1.3). Catalysed by dihydrofolate reductase: M3M38_00670.

Modules complete in this genome:
- C1-unit interconversion, prokaryotes (M00140)
